AGORA2 Dorea longicatena ERR1022475: Galactose metabolism
Organism: Dorea longicatena ERR1022475
5 reactions and 14 genes.

reaction | equation | compartment | EC | gene rule | PMID
b-galactosidase | H2O + Lactose -> D-Galactose + D-glucose | cytosol | 3.2.1.23 | ERR1022475.contigs.RAST.CDS.1428 or (ERR1022475.contigs.RAST.CDS.2927 or ERR1022475.contigs.RAST.CDS.2908 or ERR1022475.contigs.RAST.CDS.1398 or ERR1022475.contigs.RAST.CDS.487 or ERR1022475.contigs.RAST.CDS.3098) or ERR1022475.contigs.RAST.CDS.1427 | -
Galactokinase | ATP + D-Galactose -> ADP + D-galactopyranose 1-phosphate + H+ | cytosol | 2.7.1.6 | ERR1022475.contigs.RAST.CDS.2660 | -
Galactose-1-Phosphate Uridylyltransferase | D-galactopyranose 1-phosphate + H+ + UTP <-> Diphosphate + UDP-D-galactose(2-) | cytosol | 2.7.7.10, 2.7.7.64 | ERR1022475.contigs.RAST.CDS.2659 | -
UDPglucose 4-Epimerase | UDPglucose <-> UDP-D-galactose(2-) | cytosol | 5.1.3.2 | ERR1022475.contigs.RAST.CDS.190 or ERR1022475.contigs.RAST.CDS.2027 or ERR1022475.contigs.RAST.CDS.479 or ERR1022475.contigs.RAST.CDS.263 or ERR1022475.contigs.RAST.CDS.1607 | -
UDPglucose-Hexose-1-Phosphate Uridylyltransferase | D-galactopyranose 1-phosphate + UDPglucose <-> D-Glucose 1-phosphate + UDP-D-galactose(2-) | cytosol | 2.7.7.12 | - | -

Genes: ERR1022475.contigs.RAST.CDS.2660, ERR1022475.contigs.RAST.CDS.2659, ERR1022475.contigs.RAST.CDS.1428, ERR1022475.contigs.RAST.CDS.2927, ERR1022475.contigs.RAST.CDS.2908, ERR1022475.contigs.RAST.CDS.1398, ERR1022475.contigs.RAST.CDS.487, ERR1022475.contigs.RAST.CDS.3098, ERR1022475.contigs.RAST.CDS.1427, ERR1022475.contigs.RAST.CDS.190, ERR1022475.contigs.RAST.CDS.2027, ERR1022475.contigs.RAST.CDS.479, ERR1022475.contigs.RAST.CDS.263, ERR1022475.contigs.RAST.CDS.1607